# Protein biosynthesis > ribosome biogenesis > small ribosomal subunit (SSU) > SSU processome > pre-40S ribosomal subunit nuclear assembly > UtpB module > assembly factor (UTP21)

Organism: Micromonas commoda
Source: MapMan bin assignment (PLAZA 5.0)

Genes assigned to this bin (1):
- MCO04G295

Identifier: 17.1.3.2.1.3.2
Parent bin: Protein biosynthesis > ribosome biogenesis > small ribosomal subunit (SSU) > SSU processome > pre-40S ribosomal subunit nuclear assembly > UtpB module
